Protoheme biosynthesis in Lapillicoccus jejuensis

Class: Porphyrin-containing compound metabolism. Proteins placed by automatic annotation (unreviewed entries).

Member: coproporphyrinogen III oxidase (coproporphyrin-forming) (EC 1.3.3.15). Genes: FB458_3683 (A0A542E5K0)
  coproporphyrinogen III + 3 O2 = coproporphyrin III + 3 H2O2 [RHEA:43436]
Member: coproporphyrin ferrochelatase (EC 4.99.1.9). Genes: cpfC (FB458_3720, A0A542E5H3)
  Fe-coproporphyrin III + 2 H(+) = coproporphyrin III + Fe(2+) [RHEA:49572]
